Glutathione biosynthesis in Stenotrophobium rhamnosiphilum

Class: Sulfur metabolism. Proteins placed by automatic annotation (unreviewed entries).

Sub-pathway: glutathione from L-cysteine and L-glutamate
Step 2 of 2: glutathione synthase (EC 6.3.2.3). Genes: gshB (CJD38_06310, A0A2T5MIX2)
  gamma-L-glutamyl-L-cysteine + glycine + ATP = glutathione + ADP + phosphate + H(+) [RHEA:13557]
